Pathway: Nucleotide excision repair - Microbulbifer spongiae
KEGG pathway mspn03420
Organism: Microbulbifer spongiae (Prokaryotes > Bacteria > other Gammaproteobacteria > Microbulbifer)
The steps and any description are KEGG's general ones. This genome's genes are matched to them by orthology.
Only part of this genome's gene assignments is listed here.
Class: Genetic Information Processing > Replication and repair

Genes
* ligA (M8T91_06075): DNA ligase (NAD+) [K01972; EC 6.5.1.2]
* polA (M8T91_00355): DNA polymerase I [K02335; EC 2.7.7.7]
* uvrD (M8T91_17935): ATP-dependent DNA helicase UvrD/PcrA/SRS2 [K03657; EC 5.6.2.4]
* uvrA (M8T91_15785): excinuclease ABC subunit A [K03701]
* uvrC (M8T91_07990): excinuclease ABC subunit C [K03703]
* mfd (M8T91_09575): transcription-repair coupling factor (superfamily II helicase) [K03723; EC 5.6.2.4]
